L-isoleucine biosynthesis in Dissulfurirhabdus thermomarina

Class: Amino-acid biosynthesis. Proteins placed by automatic annotation (unreviewed entries).

Sub-pathway: 2-oxobutanoate from pyruvate
Step 1 of 3: (R)-citramalate synthase (EC 2.3.3.21). Genes: G3N55_01800 (A0A6N9TSS4)
  pyruvate + acetyl-CoA + H2O = (3R)-citramalate + CoA + H(+) [RHEA:19045]

Sub-pathway: L-isoleucine from 2-oxobutanoate
Step 1 of 4: acetolactate synthase (EC 2.2.1.6). Genes: ilvN (G3N55_00540, A0A6N9TJT1), ilvB (G3N55_00535, A0A6N9TPG7)
  2 pyruvate + H(+) = (2S)-2-acetolactate + CO2 [RHEA:25249]
Step 2 of 4: ketol-acid reductoisomerase (NADP(+)) (EC 1.1.1.86); ketol-acid reductoisomerase [NAD(P)(+)] (EC 1.1.1.383). Genes: ilvC (G3N55_00545, A0A6N9TJS7)
  (2R)-2,3-dihydroxy-3-methylbutanoate + NADP(+) = (2S)-2-acetolactate + NADPH + H(+) [RHEA:22068]
  (2R,3R)-2,3-dihydroxy-3-methylpentanoate + NADP(+) = (S)-2-ethyl-2-hydroxy-3-oxobutanoate + NADPH + H(+) [RHEA:13493]
Step 3 of 4: dihydroxy-acid dehydratase (EC 4.2.1.9). Genes: ilvD (G3N55_02655, A0A6N9TNS7)
  (2R)-2,3-dihydroxy-3-methylbutanoate = 3-methyl-2-oxobutanoate + H2O [RHEA:24809]
  (2R,3R)-2,3-dihydroxy-3-methylpentanoate = (S)-3-methyl-2-oxopentanoate + H2O [RHEA:27694]
Step 4 of 4: branched-chain-amino-acid transaminase (EC 2.6.1.42). Genes: G3N55_04575 (A0A6N9TNW3)
  L-valine + 2-oxoglutarate = 3-methyl-2-oxobutanoate + L-glutamate [RHEA:24813]
  L-leucine + 2-oxoglutarate = 4-methyl-2-oxopentanoate + L-glutamate [RHEA:18321]
  L-isoleucine + 2-oxoglutarate = (S)-3-methyl-2-oxopentanoate + L-glutamate [RHEA:24801]
